# Fatty acid biosynthesis - Scomber japonicus (chub mackerel)
KEGG pathway sjo00061
Organism: Scomber japonicus (chub mackerel) (Eukaryotes > Animals > Fishes > other Teleostei)
Genes are placed on KEGG's reference pathway by orthology. The organism may not use every step.
Class: Metabolism > Lipid metabolism

[Fatty acid biosynthesis, elongation (module M00083, complete in this genome)]
1) Acetyl-[acyl-carrier protein] + Malonyl-[acyl-carrier protein] => Acetoacetyl-[acp]. Acetyl-[acyl-carrier protein] + Malonyl-[acyl-carrier protein] <=> Acetoacetyl-[acp] + CO2 + Acyl-carrier protein (R04355, EC 2.3.1.179, 2.3.1.85). Catalysed by fatty acid synthase, animal type: fasn (128381281); 3-oxoacyl-[acyl-carrier-protein] synthase II: oxsm (128374221).
2) Acetoacetyl-[acp] <=> (3R)-3-Hydroxybutanoyl-[acyl-carrier protein]. (3R)-3-Hydroxybutanoyl-[acyl-carrier protein] + NADP+ <=> Acetoacetyl-[acp] + NADPH + H+ (R04533, EC 2.3.1.85, 1.1.1.-). Catalysed by fatty acid synthase, animal type: fasn; carbonyl reductase 4 / 3-oxoacyl-[acyl-carrier protein] reductase beta subunit: cbr4 (128361580).
3) (3R)-3-Hydroxybutanoyl-[acyl-carrier protein] <=> But-2-enoyl-[acyl-carrier protein]. (3R)-3-Hydroxybutanoyl-[acyl-carrier protein] <=> But-2-enoyl-[acyl-carrier protein] + H2O (R04428, EC 2.3.1.85, 4.2.1.-). Catalysed by fatty acid synthase, animal type: fasn; 3-hydroxyacyl-thioester dehydratase, animal type: rpp14 (128355900).
4) But-2-enoyl-[acyl-carrier protein] <=> Butyryl-[acp]. Butyryl-[acp] + NADP+ <=> But-2-enoyl-[acyl-carrier protein] + NADPH + H+ (R04430, EC 2.3.1.85, 1.3.1.-). Catalysed by fatty acid synthase, animal type: fasn; mitochondrial enoyl-[acyl-carrier protein] reductase / trans-2-enoyl-CoA reductase: mecr (128367135).
5) Butyryl-[acp] + Malonyl-[acyl-carrier protein] => 3-Oxohexanoyl-[acp]. Butyryl-[acp] + Malonyl-[acyl-carrier protein] <=> 3-Oxohexanoyl-[acp] + CO2 + Acyl-carrier protein (R04952, EC 2.3.1.179, 2.3.1.85). Catalysed by fatty acid synthase, animal type: fasn; 3-oxoacyl-[acyl-carrier-protein] synthase II: oxsm.
6) 3-Oxohexanoyl-[acp] <=> (3R)-3-Hydroxyhexanoyl-[acyl-carrier protein]. (3R)-3-Hydroxyhexanoyl-[acyl-carrier protein] + NADP+ <=> 3-Oxohexanoyl-[acp] + NADPH + H+ (R04953, EC 2.3.1.85, 1.1.1.-). Catalysed by fatty acid synthase, animal type: fasn; carbonyl reductase 4 / 3-oxoacyl-[acyl-carrier protein] reductase beta subunit: cbr4.
7) (3R)-3-Hydroxyhexanoyl-[acyl-carrier protein] <=> trans-Hex-2-enoyl-[acp]. (3R)-3-Hydroxyhexanoyl-[acyl-carrier protein] <=> trans-Hex-2-enoyl-[acp] + H2O (R04954, EC 2.3.1.85, 4.2.1.-). Catalysed by fatty acid synthase, animal type: fasn; 3-hydroxyacyl-thioester dehydratase, animal type: rpp14.
8) trans-Hex-2-enoyl-[acp] <=> Hexanoyl-[acp]. Hexanoyl-[acp] + NADP+ <=> trans-Hex-2-enoyl-[acp] + NADPH + H+ (R04956, EC 2.3.1.85, 1.3.1.-). Catalysed by fatty acid synthase, animal type: fasn; mitochondrial enoyl-[acyl-carrier protein] reductase / trans-2-enoyl-CoA reductase: mecr.
9) Hexanoyl-[acp] + Malonyl-[acyl-carrier protein] => 3-Oxooctanoyl-[acp]. Hexanoyl-[acp] + Malonyl-[acyl-carrier protein] <=> 3-Oxooctanoyl-[acp] + CO2 + Acyl-carrier protein (R04957, EC 2.3.1.179, 2.3.1.85). Catalysed by fatty acid synthase, animal type: fasn; 3-oxoacyl-[acyl-carrier-protein] synthase II: oxsm.
10) 3-Oxooctanoyl-[acp] <=> (3R)-3-Hydroxyoctanoyl-[acyl-carrier protein]. (3R)-3-Hydroxyoctanoyl-[acyl-carrier protein] + NADP+ <=> 3-Oxooctanoyl-[acp] + NADPH + H+ (R04536, EC 2.3.1.85, 1.1.1.-). Catalysed by fatty acid synthase, animal type: fasn; carbonyl reductase 4 / 3-oxoacyl-[acyl-carrier protein] reductase beta subunit: cbr4.
11) (3R)-3-Hydroxyoctanoyl-[acyl-carrier protein] <=> trans-Oct-2-enoyl-[acp]. (3R)-3-Hydroxyoctanoyl-[acyl-carrier protein] <=> trans-Oct-2-enoyl-[acp] + H2O (R04537, EC 2.3.1.85, 4.2.1.-). Catalysed by fatty acid synthase, animal type: fasn; 3-hydroxyacyl-thioester dehydratase, animal type: rpp14.
12) trans-Oct-2-enoyl-[acp] <=> Octanoyl-[acp]. Octanoyl-[acp] + NADP+ <=> trans-Oct-2-enoyl-[acp] + NADPH + H+ (R04959, EC 2.3.1.85, 1.3.1.-). Catalysed by fatty acid synthase, animal type: fasn; mitochondrial enoyl-[acyl-carrier protein] reductase / trans-2-enoyl-CoA reductase: mecr.
13) Octanoyl-[acp] + Malonyl-[acyl-carrier protein] => 3-Oxodecanoyl-[acp]. Octanoyl-[acp] + Malonyl-[acyl-carrier protein] <=> 3-Oxodecanoyl-[acp] + CO2 + Acyl-carrier protein (R04960, EC 2.3.1.179, 2.3.1.85). Catalysed by fatty acid synthase, animal type: fasn; 3-oxoacyl-[acyl-carrier-protein] synthase II: oxsm.
14) 3-Oxodecanoyl-[acp] <=> (3R)-3-Hydroxydecanoyl-[acyl-carrier protein]. (3R)-3-Hydroxydecanoyl-[acyl-carrier protein] + NADP+ <=> 3-Oxodecanoyl-[acp] + NADPH (R04534, EC 2.3.1.85, 1.1.1.-). Catalysed by fatty acid synthase, animal type: fasn; carbonyl reductase 4 / 3-oxoacyl-[acyl-carrier protein] reductase beta subunit: cbr4.
15) (3R)-3-Hydroxydecanoyl-[acyl-carrier protein] <=> trans-Dec-2-enoyl-[acp]. (3R)-3-Hydroxydecanoyl-[acyl-carrier protein] <=> trans-Dec-2-enoyl-[acp] + H2O (R04535, EC 2.3.1.85, 4.2.1.-). Catalysed by fatty acid synthase, animal type: fasn; 3-hydroxyacyl-thioester dehydratase, animal type: rpp14.
16) trans-Dec-2-enoyl-[acp] <=> Decanoyl-[acp]. Decanoyl-[acp] + NADP+ <=> trans-Dec-2-enoyl-[acp] + NADPH + H+ (R04962, EC 2.3.1.85, 1.3.1.-). Catalysed by fatty acid synthase, animal type: fasn; mitochondrial enoyl-[acyl-carrier protein] reductase / trans-2-enoyl-CoA reductase: mecr.
17) Decanoyl-[acp] + Malonyl-[acyl-carrier protein] => 3-Oxododecanoyl-[acp]. Decanoyl-[acp] + Malonyl-[acyl-carrier protein] <=> 3-Oxododecanoyl-[acp] + CO2 + Acyl-carrier protein (R04963, EC 2.3.1.179, 2.3.1.85). Catalysed by fatty acid synthase, animal type: fasn; 3-oxoacyl-[acyl-carrier-protein] synthase II: oxsm.
18) 3-Oxododecanoyl-[acp] <=> (3R)-3-Hydroxydodecanoyl-[acyl-carrier protein]. (3R)-3-Hydroxydodecanoyl-[acyl-carrier protein] + NADP+ <=> 3-Oxododecanoyl-[acp] + NADPH + H+ (R04964, EC 2.3.1.85, 1.1.1.-). Catalysed by fatty acid synthase, animal type: fasn; carbonyl reductase 4 / 3-oxoacyl-[acyl-carrier protein] reductase beta subunit: cbr4.
19) (3R)-3-Hydroxydodecanoyl-[acyl-carrier protein] <=> trans-Dodec-2-enoyl-[acp]. (3R)-3-Hydroxydodecanoyl-[acyl-carrier protein] <=> trans-Dodec-2-enoyl-[acp] + H2O (R04965, EC 2.3.1.85, 4.2.1.-). Catalysed by fatty acid synthase, animal type: fasn; 3-hydroxyacyl-thioester dehydratase, animal type: rpp14.
20) trans-Dodec-2-enoyl-[acp] <=> Dodecanoyl-[acyl-carrier protein]. Dodecanoyl-[acyl-carrier protein] + NADP+ <=> trans-Dodec-2-enoyl-[acp] + NADPH + H+ (R04725, EC 2.3.1.85, 1.3.1.-). Catalysed by fatty acid synthase, animal type: fasn; mitochondrial enoyl-[acyl-carrier protein] reductase / trans-2-enoyl-CoA reductase: mecr.
21) Dodecanoyl-[acyl-carrier protein] + Malonyl-[acyl-carrier protein] => 3-Oxotetradecanoyl-[acp]. Dodecanoyl-[acyl-carrier protein] + Malonyl-[acyl-carrier protein] <=> 3-Oxotetradecanoyl-[acp] + CO2 + Acyl-carrier protein (R04726, EC 2.3.1.179, 2.3.1.85). Catalysed by fatty acid synthase, animal type: fasn; 3-oxoacyl-[acyl-carrier-protein] synthase II: oxsm.
22) 3-Oxotetradecanoyl-[acp] <=> (3R)-3-Hydroxytetradecanoyl-[acyl-carrier protein]. (3R)-3-Hydroxytetradecanoyl-[acyl-carrier protein] + NADP+ <=> 3-Oxotetradecanoyl-[acp] + NADPH + H+ (R04566, EC 2.3.1.85, 1.1.1.-). Catalysed by fatty acid synthase, animal type: fasn; carbonyl reductase 4 / 3-oxoacyl-[acyl-carrier protein] reductase beta subunit: cbr4.
23) (3R)-3-Hydroxytetradecanoyl-[acyl-carrier protein] <=> trans-Tetradec-2-enoyl-[acp]. (3R)-3-Hydroxytetradecanoyl-[acyl-carrier protein] <=> trans-Tetradec-2-enoyl-[acp] + H2O (R04568, EC 2.3.1.85, 4.2.1.-). Catalysed by fatty acid synthase, animal type: fasn; 3-hydroxyacyl-thioester dehydratase, animal type: rpp14.
24) trans-Tetradec-2-enoyl-[acp] <=> Tetradecanoyl-[acp]. Tetradecanoyl-[acp] + NADP+ <=> trans-Tetradec-2-enoyl-[acp] + NADPH + H+ (R04967, EC 2.3.1.85, 1.3.1.-). Catalysed by fatty acid synthase, animal type: fasn; mitochondrial enoyl-[acyl-carrier protein] reductase / trans-2-enoyl-CoA reductase: mecr.
25) Tetradecanoyl-[acp] + Malonyl-[acyl-carrier protein] => 3-Oxohexadecanoyl-[acp]. Tetradecanoyl-[acp] + Malonyl-[acyl-carrier protein] <=> 3-Oxohexadecanoyl-[acp] + CO2 + Acyl-carrier protein (R04968, EC 2.3.1.179, 2.3.1.85). Catalysed by fatty acid synthase, animal type: fasn; 3-oxoacyl-[acyl-carrier-protein] synthase II: oxsm.
26) 3-Oxohexadecanoyl-[acp] <=> (3R)-3-Hydroxypalmitoyl-[acyl-carrier protein]. (3R)-3-Hydroxypalmitoyl-[acyl-carrier protein] + NADP+ <=> 3-Oxohexadecanoyl-[acp] + NADPH + H+ (R04543, EC 2.3.1.85, 1.1.1.-). Catalysed by fatty acid synthase, animal type: fasn; carbonyl reductase 4 / 3-oxoacyl-[acyl-carrier protein] reductase beta subunit: cbr4.
27) (3R)-3-Hydroxypalmitoyl-[acyl-carrier protein] <=> trans-Hexadec-2-enoyl-[acp]. (3R)-3-Hydroxypalmitoyl-[acyl-carrier protein] <=> trans-Hexadec-2-enoyl-[acp] + H2O (R04544, EC 2.3.1.85, 4.2.1.-). Catalysed by fatty acid synthase, animal type: fasn; 3-hydroxyacyl-thioester dehydratase, animal type: rpp14.
28) trans-Hexadec-2-enoyl-[acp] <=> Hexadecanoyl-[acp]. Hexadecanoyl-[acp] + NADP+ <=> trans-Hexadec-2-enoyl-[acp] + NADPH + H+ (R04970, EC 2.3.1.85, 1.3.1.-). Catalysed by fatty acid synthase, animal type: fasn; mitochondrial enoyl-[acyl-carrier protein] reductase / trans-2-enoyl-CoA reductase: mecr.

[Fatty acid biosynthesis, initiation (module M00082, complete in this genome)]
1) Acetyl-CoA <=> Malonyl-CoA. ATP + Acetyl-CoA + HCO3- <=> ADP + Orthophosphate + Malonyl-CoA (R00742, EC 6.4.1.2). Catalysed by acetyl-CoA carboxylase / biotin carboxylase 2: acacb (128364143); acetyl-CoA carboxylase / biotin carboxylase 1: acaca (128371449).
2) Malonyl-CoA => Malonyl-[acyl-carrier protein]. Malonyl-CoA + Acyl-carrier protein <=> CoA + Malonyl-[acyl-carrier protein] (R01626, EC 2.3.1.39, 2.3.1.85). Catalysed by [acyl-carrier-protein] S-malonyltransferase: mcat (128353302); fatty acid synthase, animal type: fasn.
3) From the substrate of step 1: Acetyl-CoA => Acetyl-[acyl-carrier protein]. Acetyl-CoA + Acyl-carrier protein <=> CoA + Acetyl-[acyl-carrier protein] (R01624, EC 2.3.1.85). Catalysed by fatty acid synthase, animal type: fasn.
4) Acetyl-[acyl-carrier protein] + Malonyl-[acyl-carrier protein] => Acetoacetyl-[acp]. Reaction R04355 (fasn, oxsm), as in step 1 of module M00083.

[Further reactions]
* Hexadecanoic acid => Palmitoyl-CoA. ATP + Hexadecanoic acid + CoA <=> AMP + Palmitoyl-CoA + Diphosphate (R01280, EC 6.2.1.3). Catalysed by long-chain-fatty-acid---CoA ligase: acsl3a (128359765), acsl4a (128363031), 128363499, acsl2 (128365371), acsl3b (128368596), acsl6 (128371910), acsl1a (128373768), acsl5 (128381503); long-chain-fatty-acid---CoA ligase: acsbg1 (128358712), acsbg2 (128361997), 128365228.
* Acyl-[acyl-carrier protein] + Malonyl-[acyl-carrier protein] => 3-Oxoacyl-[acyl-carrier protein]. Acyl-[acyl-carrier protein] + Malonyl-[acyl-carrier protein] <=> 3-Oxoacyl-[acyl-carrier protein] + CO2 + Acyl-carrier protein (R02768, EC 2.3.1.179). Catalysed by 3-oxoacyl-[acyl-carrier-protein] synthase II: oxsm.
* 3-Oxoacyl-[acyl-carrier protein] <=> (3R)-3-Hydroxyacyl-[acyl-carrier protein]. (3R)-3-Hydroxyacyl-[acyl-carrier protein] + NADP+ <=> 3-Oxoacyl-[acyl-carrier protein] + NADPH + H+ (R02767, EC 1.1.1.-). Catalysed by carbonyl reductase 4 / 3-oxoacyl-[acyl-carrier protein] reductase beta subunit: cbr4.
* (3R)-3-Hydroxyacyl-[acyl-carrier protein] <=> trans-2,3-Dehydroacyl-[acyl-carrier protein]. (3R)-3-Hydroxyacyl-[acyl-carrier protein] <=> trans-2,3-Dehydroacyl-[acyl-carrier protein] + H2O (R10208, EC 4.2.1.-). Catalysed by 3-hydroxyacyl-thioester dehydratase, animal type: rpp14.
* trans-2,3-Dehydroacyl-[acyl-carrier protein] <=> Acyl-[acyl-carrier protein]. Acyl-[acyl-carrier protein] + NADP+ <=> trans-2,3-Dehydroacyl-[acyl-carrier protein] + NADPH + H+ (R01404, EC 1.3.1.-). Catalysed by fatty acid synthase, animal type: fasn; mitochondrial enoyl-[acyl-carrier protein] reductase / trans-2-enoyl-CoA reductase: mecr.
* Hexadecanoyl-[acp] + Malonyl-[acyl-carrier protein] => 3-Oxostearoyl-[acp]. Hexadecanoyl-[acp] + Malonyl-[acyl-carrier protein] <=> 3-Oxostearoyl-[acp] + Acyl-carrier protein + CO2 (R07762, EC 2.3.1.179). Catalysed by 3-oxoacyl-[acyl-carrier-protein] synthase II: oxsm.
* Octanoyl-[acp] => Octanoic acid. Octanoyl-[acp] + H2O <=> Acyl-carrier protein + Octanoic acid (R08157, EC 3.1.2.21). Catalysed by medium-chain acyl-[acyl-carrier-protein] hydrolase: olah (128373769).
* Decanoyl-[acp] => Decanoic acid. Decanoyl-[acp] + H2O <=> Acyl-carrier protein + Decanoic acid (R08158, EC 3.1.2.21). Catalysed by medium-chain acyl-[acyl-carrier-protein] hydrolase: olah.
* Dodecanoyl-[acyl-carrier protein] => Dodecanoic acid. Dodecanoyl-[acyl-carrier protein] + H2O <=> Acyl-carrier protein + Dodecanoic acid (R04014, EC 3.1.2.21). Catalysed by medium-chain acyl-[acyl-carrier-protein] hydrolase: olah.
* Tetradecanoyl-[acp] => Tetradecanoic acid. Tetradecanoyl-[acp] + H2O <=> Acyl-carrier protein + Tetradecanoic acid (R08159, EC 3.1.2.14). Catalysed by fatty acid synthase, animal type: fasn.
* Hexadecanoyl-[acp] => Hexadecanoic acid. Hexadecanoyl-[acp] + H2O <=> Acyl-carrier protein + Hexadecanoic acid (R01706, EC 2.3.1.85). Catalysed by fatty acid synthase, animal type: fasn.
* Malonyl-CoA + Acetyl-CoA => Long-chain fatty acid. Acetyl-CoA + n Malonyl-CoA + 2n NADPH + 2n H+ <=> Long-chain fatty acid + n CO2 + 2n NADP+ + (n+1) CoA + n H2O (R05188, EC 2.3.1.85). Catalysed by fatty acid synthase, animal type: fasn.
* Long-chain fatty acid => Long-chain acyl-CoA. ATP + Long-chain fatty acid + CoA <=> AMP + Diphosphate + Long-chain acyl-CoA (R00390, EC 6.2.1.3). Catalysed by long-chain-fatty-acid---CoA ligase: acsl3a, acsl4a, 128363499, acsl2, acsl3b, acsl6, acsl1a, acsl5; long-chain-fatty-acid---CoA ligase: acsbg1, acsbg2, 128365228.
* Malonate => Malonyl-CoA. ATP + Malonate + CoA <=> AMP + Diphosphate + Malonyl-CoA (R12300, EC 6.2.1.76, 6.2.1.-). Catalysed by malonyl-CoA/methylmalonyl-CoA synthetase: acsf3 (128357204).
* Long-chain acyl-[acyl-carrier protein] => Long-chain fatty acid. Long-chain acyl-[acyl-carrier protein] + H2O <=> Acyl-carrier protein + Long-chain fatty acid (R12329, EC 3.1.2.21). Catalysed by medium-chain acyl-[acyl-carrier-protein] hydrolase: olah.

[Other genes on the map]
* hsd17b8 (128374438): estradiol 17-beta-dehydrogenase 8 [K13370; EC 1.1.1.62, 1.1.1.239]

[Modules complete in this genome]
* beta-Oxidation, acyl-CoA synthesis (M00086)
* Fatty acid biosynthesis, initiation (M00082)
* Fatty acid biosynthesis, elongation (M00083)
* Fatty acid biosynthesis in mitochondria, animals (M00873)
